Regulon: Bostr.25542s0220 targets (part 2 of 4)
Species: Boechera stricta
Database: PlantRegMap
Method: promoter scan with the factor's binding motif, no further support

Genes with the motif in their promoter, continued:
Bostr.15697s0224, Bostr.15697s0226, Bostr.15697s0229, Bostr.15697s0231, Bostr.15697s0233, Bostr.15697s0235, Bostr.15697s0250, Bostr.15697s0251, Bostr.15697s0253, Bostr.15697s0257, Bostr.15697s0258, Bostr.15697s0261, Bostr.15697s0279, Bostr.15697s0289, Bostr.15697s0295, Bostr.15697s0297, Bostr.15697s0299, Bostr.15697s0303, Bostr.15697s0304, Bostr.15697s0305, Bostr.15697s0307, Bostr.15697s0308, Bostr.15697s0312, Bostr.15697s0315, Bostr.15697s0317,
Bostr.15697s0318, Bostr.15697s0329, Bostr.15697s0330, Bostr.15697s0334, Bostr.15697s0337, Bostr.15697s0340, Bostr.15697s0341, Bostr.15697s0345, Bostr.15697s0346, Bostr.15697s0347, Bostr.15697s0359, Bostr.15697s0373, Bostr.15697s0375, Bostr.15697s0376, Bostr.15697s0379, Bostr.15697s0385, Bostr.15697s0403, Bostr.15697s0405, Bostr.15697s0410, Bostr.15697s0418, Bostr.15697s0420, Bostr.15697s0421, Bostr.15697s0422, Bostr.15697s0427, Bostr.15697s0428,
Bostr.15697s0434, Bostr.15697s0437, Bostr.15697s0441, Bostr.15697s0442, Bostr.15697s0446, Bostr.15697s0447, Bostr.15697s0450, Bostr.15697s0460, Bostr.15697s0461, Bostr.15697s0469, Bostr.15697s0470, Bostr.15697s0473, Bostr.15733s0001, Bostr.15774s0001, Bostr.15774s0004, Bostr.15774s0005, Bostr.15774s0006, Bostr.15774s0012, Bostr.15774s0013, Bostr.15774s0015, Bostr.15774s0021, Bostr.15774s0025, Bostr.15774s0031, Bostr.15774s0032, Bostr.15774s0038,
Bostr.15774s0053, Bostr.15774s0054, Bostr.15774s0055, Bostr.15774s0060, Bostr.15774s0064, Bostr.15774s0065, Bostr.15774s0069, Bostr.15774s0073, Bostr.15774s0078, Bostr.15774s0083, Bostr.15774s0087, Bostr.15774s0089, Bostr.15774s0094, Bostr.15774s0099, Bostr.15774s0102, Bostr.15774s0104, Bostr.15774s0112, Bostr.15774s0113, Bostr.15774s0114, Bostr.15774s0116, Bostr.15774s0120, Bostr.15774s0121, Bostr.15774s0122, Bostr.15774s0132, Bostr.15774s0133,
Bostr.15774s0139, Bostr.15774s0153, Bostr.15774s0158, Bostr.15774s0160, Bostr.15774s0163, Bostr.15774s0170, Bostr.15774s0173, Bostr.15774s0174, Bostr.15774s0195, Bostr.15774s0198, Bostr.15774s0200, Bostr.15774s0209, Bostr.15774s0210, Bostr.15774s0212, Bostr.15774s0218, Bostr.15774s0220, Bostr.15774s0226, Bostr.15774s0227, Bostr.15774s0230, Bostr.15774s0231, Bostr.15774s0233, Bostr.15774s0251, Bostr.15774s0257, Bostr.15774s0263, Bostr.15774s0267,
Bostr.15774s0268, Bostr.15774s0272, Bostr.15774s0281, Bostr.15774s0295, Bostr.15774s0296, Bostr.15774s0299, Bostr.15774s0311, Bostr.15774s0312, Bostr.15774s0313, Bostr.15774s0316, Bostr.15774s0317, Bostr.15774s0343, Bostr.15774s0346, Bostr.15774s0347, Bostr.15774s0351, Bostr.15774s0353, Bostr.15860s0004, Bostr.15894s0001, Bostr.16074s0001, Bostr.16327s0003, Bostr.16327s0004, Bostr.16335s0001, Bostr.16335s0002, Bostr.16335s0003, Bostr.16335s0005,
Bostr.16335s0006, Bostr.16335s0010, Bostr.16335s0012, Bostr.16335s0021, Bostr.16335s0024, Bostr.16335s0040, Bostr.16335s0050, Bostr.16335s0054, Bostr.16335s0060, Bostr.16335s0062, Bostr.16335s0066, Bostr.16335s0068, Bostr.16335s0076, Bostr.16335s0081, Bostr.17016s0001, Bostr.17016s0002, Bostr.17016s0007, Bostr.17016s0008, Bostr.17016s0014, Bostr.17016s0015, Bostr.17016s0018, Bostr.17016s0021, Bostr.17302s0001, Bostr.17364s0002, Bostr.17584s0005,
Bostr.17584s0006, Bostr.17584s0008, Bostr.17584s0009, Bostr.17584s0010, Bostr.17584s0013, Bostr.17584s0016, Bostr.17584s0021, Bostr.17584s0022, Bostr.1774s0012, Bostr.1774s0026, Bostr.1774s0030, Bostr.1774s0033, Bostr.1774s0040, Bostr.17775s0011, Bostr.17775s0014, Bostr.17775s0015, Bostr.17775s0026, Bostr.18351s0001, Bostr.18351s0003, Bostr.18351s0005, Bostr.18351s0008, Bostr.18351s0012, Bostr.18351s0013, Bostr.18351s0019, Bostr.18351s0026,
Bostr.18351s0033, Bostr.18351s0037, Bostr.18351s0039, Bostr.18351s0040, Bostr.18351s0045, Bostr.18351s0054, Bostr.18351s0062, Bostr.18351s0063, Bostr.18351s0071, Bostr.18351s0080, Bostr.18351s0083, Bostr.18351s0085, Bostr.18351s0089, Bostr.18351s0091, Bostr.18351s0094, Bostr.18351s0095, Bostr.18351s0104, Bostr.18351s0105, Bostr.18351s0107, Bostr.18351s0111, Bostr.18351s0122, Bostr.18351s0123, Bostr.18351s0128, Bostr.18351s0132, Bostr.18351s0134,
Bostr.18351s0140, Bostr.18351s0146, Bostr.18351s0148, Bostr.18351s0160, Bostr.18351s0177, Bostr.18351s0178, Bostr.18351s0181, Bostr.18351s0182, Bostr.18351s0188, Bostr.18351s0200, Bostr.18351s0201, Bostr.18351s0207, Bostr.18351s0223, Bostr.18351s0226, Bostr.18351s0230, Bostr.18351s0234, Bostr.18351s0238, Bostr.18351s0242, Bostr.18351s0243, Bostr.18351s0244, Bostr.18351s0246, Bostr.18351s0253, Bostr.18351s0255, Bostr.18351s0259, Bostr.18351s0260,
Bostr.18351s0266, Bostr.18351s0271, Bostr.18351s0276, Bostr.18351s0281, Bostr.18351s0282, Bostr.18351s0283, Bostr.18351s0285, Bostr.18351s0286, Bostr.18351s0289, Bostr.18351s0291, Bostr.18351s0293, Bostr.18351s0303, Bostr.18351s0309, Bostr.18351s0316, Bostr.18351s0318, Bostr.18351s0319, Bostr.18351s0338, Bostr.18351s0341, Bostr.18351s0349, Bostr.18351s0353, Bostr.18351s0356, Bostr.18351s0357, Bostr.18351s0365, Bostr.18351s0368, Bostr.18351s0373,
Bostr.18351s0395, Bostr.18351s0404, Bostr.18351s0405, Bostr.18351s0406, Bostr.18351s0408, Bostr.18351s0414, Bostr.18351s0418, Bostr.18351s0432, Bostr.18351s0433, Bostr.18473s0009, Bostr.18473s0010, Bostr.18473s0011, Bostr.18473s0016, Bostr.18473s0017, Bostr.18473s0019, Bostr.18473s0021, Bostr.18473s0028, Bostr.18473s0029, Bostr.18473s0033, Bostr.18473s0039, Bostr.18473s0057, Bostr.18473s0061, Bostr.18473s0073, Bostr.18473s0074, Bostr.18473s0075,
Bostr.18473s0076, Bostr.18473s0079, Bostr.18473s0082, Bostr.18473s0088, Bostr.18473s0089, Bostr.18473s0090, Bostr.18473s0093, Bostr.18473s0097, Bostr.18473s0099, Bostr.18473s0102, Bostr.18473s0107, Bostr.18473s0114, Bostr.18473s0125, Bostr.18473s0126, Bostr.18473s0129, Bostr.18473s0133, Bostr.18473s0134, Bostr.18473s0144, Bostr.18473s0149, Bostr.18473s0162, Bostr.18473s0168, Bostr.18473s0174, Bostr.18473s0178, Bostr.18473s0182, Bostr.18473s0189,
Bostr.18473s0215, Bostr.18473s0228, Bostr.18473s0229, Bostr.18473s0233, Bostr.18473s0235, Bostr.18473s0246, Bostr.18473s0247, Bostr.18473s0248, Bostr.18473s0254, Bostr.18473s0255, Bostr.18473s0266, Bostr.18473s0267, Bostr.18473s0268, Bostr.18473s0272, Bostr.18473s0275, Bostr.18473s0279, Bostr.18473s0287, Bostr.18473s0299, Bostr.18473s0305, Bostr.18473s0309, Bostr.18473s0312, Bostr.18473s0315, Bostr.18473s0316, Bostr.18473s0321, Bostr.18473s0329,
Bostr.18473s0332, Bostr.18473s0339, Bostr.18473s0346, Bostr.18473s0363, Bostr.18473s0372, Bostr.18473s0376, Bostr.18473s0379, Bostr.18473s0386, Bostr.18473s0387, Bostr.18473s0388, Bostr.18473s0393, Bostr.18473s0396, Bostr.18722s0001, Bostr.19001s0001, Bostr.19046s0004, Bostr.19046s0005, Bostr.19046s0010, Bostr.19046s0020, Bostr.19046s0029, Bostr.19046s0035, Bostr.19046s0038, Bostr.19046s0040, Bostr.19046s0041, Bostr.19046s0047, Bostr.19046s0052,
Bostr.19046s0055, Bostr.19046s0060, Bostr.19046s0063, Bostr.19046s0065, Bostr.19046s0071, Bostr.19046s0081, Bostr.19046s0084, Bostr.19046s0097, Bostr.19046s0103, Bostr.19046s0106, Bostr.19412s0002, Bostr.19412s0003, Bostr.19424s0005, Bostr.19424s0007, Bostr.19424s0010, Bostr.19424s0013, Bostr.19424s0014, Bostr.19424s0024, Bostr.19424s0025, Bostr.19424s0037, Bostr.19424s0038, Bostr.19424s0039, Bostr.19424s0040, Bostr.19424s0044, Bostr.19424s0045,
Bostr.19424s0057, Bostr.19424s0062, Bostr.19424s0068, Bostr.19424s0081, Bostr.19424s0083, Bostr.19424s0090, Bostr.19424s0093, Bostr.19424s0094, Bostr.19424s0101, Bostr.19424s0106, Bostr.19424s0107, Bostr.19424s0112, Bostr.19424s0122, Bostr.19424s0128, Bostr.19424s0131, Bostr.19424s0132, Bostr.19424s0138, Bostr.19424s0139, Bostr.19424s0140, Bostr.19424s0142, Bostr.19424s0159, Bostr.19424s0166, Bostr.19424s0174, Bostr.19424s0181, Bostr.19424s0190,
Bostr.19424s0201, Bostr.19424s0207, Bostr.19424s0215, Bostr.19424s0216, Bostr.19424s0222, Bostr.19424s0239, Bostr.19424s0242, Bostr.19424s0246, Bostr.19424s0248, Bostr.19424s0249, Bostr.19424s0256, Bostr.19424s0261, Bostr.19424s0266, Bostr.19424s0274, Bostr.19424s0282, Bostr.19424s0293, Bostr.19424s0295, Bostr.19424s0301, Bostr.19424s0314, Bostr.19424s0322, Bostr.19424s0325, Bostr.19424s0326, Bostr.19424s0327, Bostr.19424s0328, Bostr.19424s0329,
Bostr.19424s0336, Bostr.19424s0339, Bostr.19424s0341, Bostr.19424s0342, Bostr.19424s0344, Bostr.19424s0346, Bostr.19424s0351, Bostr.19424s0354, Bostr.19424s0356, Bostr.19424s0357, Bostr.19424s0365, Bostr.19424s0377, Bostr.19424s0381, Bostr.19424s0383, Bostr.19424s0394, Bostr.19424s0397, Bostr.19424s0398, Bostr.19424s0401, Bostr.19424s0409, Bostr.19424s0412, Bostr.19424s0413, Bostr.19424s0415, Bostr.19424s0417, Bostr.19424s0421, Bostr.19424s0422,
Bostr.19424s0427, Bostr.19424s0430, Bostr.19424s0432, Bostr.19424s0435, Bostr.19424s0440, Bostr.19424s0448, Bostr.19424s0450, Bostr.19424s0457, Bostr.19424s0463, Bostr.19424s0466, Bostr.19424s0469, Bostr.19424s0476, Bostr.19424s0481, Bostr.19424s0483, Bostr.19424s0484, Bostr.19424s0486, Bostr.19424s0493, Bostr.19424s0497, Bostr.19424s0504, Bostr.19424s0515, Bostr.19424s0516, Bostr.19424s0517, Bostr.19424s0522, Bostr.19424s0531, Bostr.19424s0532,
Bostr.19424s0533, Bostr.19424s0537, Bostr.19424s0540, Bostr.19424s0541, Bostr.19424s0542, Bostr.19424s0546, Bostr.19424s0547, Bostr.19424s0549, Bostr.19424s0555, Bostr.19424s0559, Bostr.19424s0560, Bostr.19424s0563, Bostr.19424s0570, Bostr.19424s0574, Bostr.19424s0578, Bostr.19424s0590, Bostr.19424s0591, Bostr.19424s0596, Bostr.19424s0609, Bostr.19424s0612, Bostr.19424s0613, Bostr.19424s0615, Bostr.19424s0616, Bostr.19424s0621, Bostr.19424s0626,
Bostr.19424s0627, Bostr.19424s0630, Bostr.19424s0631, Bostr.19424s0637, Bostr.19424s0647, Bostr.19424s0648, Bostr.19424s0653, Bostr.19424s0664, Bostr.19424s0666, Bostr.19424s0669, Bostr.19424s0673, Bostr.19424s0679, Bostr.19424s0692, Bostr.19424s0701, Bostr.19424s0715, Bostr.19424s0722, Bostr.19424s0725, Bostr.19424s0727, Bostr.19424s0735, Bostr.19424s0736, Bostr.19424s0738, Bostr.19424s0744, Bostr.19424s0746, Bostr.19424s0748, Bostr.19424s0753,
Bostr.19424s0755, Bostr.19424s0758, Bostr.19424s0759, Bostr.19424s0762, Bostr.19424s0763, Bostr.19424s0775, Bostr.19424s0777, Bostr.19424s0778, Bostr.19424s0781, Bostr.19424s0786, Bostr.19424s0788, Bostr.19424s0789, Bostr.19424s0798, Bostr.19424s0800, Bostr.19424s0801, Bostr.19424s0811, Bostr.19424s0825, Bostr.19424s0826, Bostr.19424s0829, Bostr.19424s0831, Bostr.19424s0832, Bostr.19424s0834, Bostr.19424s0836, Bostr.19424s0839, Bostr.19424s0841,
Bostr.19424s0861, Bostr.19424s0865, Bostr.19424s0870, Bostr.19424s0871, Bostr.19424s0872, Bostr.19424s0873, Bostr.19424s0876, Bostr.19424s0883, Bostr.19424s0886, Bostr.19424s0887, Bostr.19424s0889, Bostr.19424s0896, Bostr.19424s0898, Bostr.19424s0899, Bostr.19424s0908, Bostr.19424s0912, Bostr.19424s0915, Bostr.19424s0922, Bostr.19424s0928, Bostr.19424s0933, Bostr.19424s0937, Bostr.19424s0939, Bostr.19424s0949, Bostr.19424s0957, Bostr.19424s0963,
Bostr.19424s0964, Bostr.19424s0977, Bostr.19424s0996, Bostr.19424s0999, Bostr.19424s1003, Bostr.19424s1008, Bostr.19424s1016, Bostr.19424s1021, Bostr.19424s1022, Bostr.19424s1026, Bostr.19424s1027, Bostr.19424s1033, Bostr.19424s1036, Bostr.19424s1038, Bostr.19424s1044, Bostr.19424s1050, Bostr.19424s1053, Bostr.19424s1072, Bostr.19424s1074, Bostr.19424s1075, Bostr.19424s1079, Bostr.19424s1090, Bostr.19424s1091, Bostr.19424s1092, Bostr.19424s1098,
Bostr.19424s1100, Bostr.19424s1101, Bostr.19424s1106, Bostr.19424s1108, Bostr.19424s1109, Bostr.19424s1116, Bostr.19424s1122, Bostr.19424s1124, Bostr.19424s1135, Bostr.19424s1136, Bostr.19424s1140, Bostr.19424s1148, Bostr.19424s1149, Bostr.19424s1162, Bostr.19427s0003, Bostr.19427s0006, Bostr.19427s0007, Bostr.19427s0008, Bostr.19427s0011, Bostr.19427s0023, Bostr.19427s0027, Bostr.19427s0032, Bostr.19427s0033, Bostr.19427s0041, Bostr.19427s0044,
Bostr.19427s0054, Bostr.19427s0055, Bostr.19427s0057, Bostr.19427s0059, Bostr.19427s0060, Bostr.19427s0061, Bostr.20055s0001, Bostr.20055s0005, Bostr.20055s0008, Bostr.20055s0020, Bostr.20055s0024, Bostr.20055s0026, Bostr.20055s0029, Bostr.20055s0031, Bostr.20055s0042, Bostr.20055s0044, Bostr.20055s0048, Bostr.20055s0053, Bostr.20055s0054, Bostr.20055s0062, Bostr.20055s0066, Bostr.20055s0070, Bostr.20055s0071, Bostr.20055s0072, Bostr.20055s0073,
Bostr.20055s0078, Bostr.20055s0084, Bostr.20055s0087, Bostr.20055s0103, Bostr.20129s0002, Bostr.20129s0008, Bostr.20129s0014, Bostr.20129s0021, Bostr.20129s0030, Bostr.20129s0032, Bostr.20129s0045, Bostr.20129s0050, Bostr.20129s0051, Bostr.20129s0061, Bostr.20129s0064, Bostr.20129s0069, Bostr.20129s0070, Bostr.20129s0071, Bostr.20129s0073, Bostr.20129s0084, Bostr.20129s0085, Bostr.20129s0088, Bostr.20129s0091, Bostr.20129s0092, Bostr.20129s0094,
Bostr.20129s0095, Bostr.20129s0099, Bostr.20129s0105, Bostr.20129s0106, Bostr.20129s0114, Bostr.20129s0115, Bostr.20129s0118, Bostr.20129s0120, Bostr.20129s0121, Bostr.20129s0125, Bostr.20129s0129, Bostr.20129s0137, Bostr.20129s0140, Bostr.20129s0146, Bostr.20129s0150, Bostr.20129s0153, Bostr.20129s0154, Bostr.20129s0159, Bostr.20129s0161, Bostr.20129s0165, Bostr.20129s0166, Bostr.20129s0170, Bostr.20129s0173, Bostr.20129s0181, Bostr.20129s0193,
Bostr.20129s0195, Bostr.20129s0202, Bostr.20129s0203, Bostr.20129s0204, Bostr.20129s0205, Bostr.20129s0206, Bostr.20129s0208, Bostr.20129s0211, Bostr.20129s0213, Bostr.20129s0221, Bostr.20129s0222, Bostr.20129s0223, Bostr.20129s0224, Bostr.20129s0227, Bostr.20129s0232, Bostr.20129s0237, Bostr.20129s0238, Bostr.20129s0242, Bostr.20129s0245, Bostr.20129s0248, Bostr.20129s0251, Bostr.20129s0256, Bostr.20129s0257, Bostr.20129s0258, Bostr.20129s0263,
Bostr.20129s0274, Bostr.20129s0277, Bostr.20129s0294, Bostr.20129s0305, Bostr.20129s0313, Bostr.20129s0316, Bostr.20129s0321, Bostr.20129s0322, Bostr.20129s0328, Bostr.20129s0347, Bostr.20129s0360, Bostr.20129s0362, Bostr.20129s0366, Bostr.20129s0371, Bostr.20129s0372, Bostr.20129s0378, Bostr.20129s0381, Bostr.20129s0382, Bostr.20129s0386, Bostr.20129s0391, Bostr.20129s0395, Bostr.20129s0400, Bostr.20129s0401, Bostr.20129s0402, Bostr.20129s0404,
Bostr.20129s0405, Bostr.20129s0408, Bostr.20129s0409, Bostr.20129s0410, Bostr.20129s0413, Bostr.20129s0415, Bostr.20129s0421, Bostr.20129s0425, Bostr.20129s0430, Bostr.20129s0433, Bostr.20129s0437, Bostr.20129s0439, Bostr.20129s0450, Bostr.20129s0453, Bostr.20129s0458, Bostr.20129s0460, Bostr.20129s0469, Bostr.20129s0471, Bostr.20129s0473, Bostr.20129s0475, Bostr.20129s0477, Bostr.20129s0478, Bostr.20129s0479, Bostr.20129s0493, Bostr.20129s0496,
Bostr.20129s0501, Bostr.20129s0505, Bostr.20129s0506, Bostr.20129s0512, Bostr.20129s0513, Bostr.20129s0514, Bostr.20129s0516, Bostr.20129s0517, Bostr.20129s0518, Bostr.20129s0520, Bostr.20129s0524, Bostr.20129s0525, Bostr.20129s0526, Bostr.20129s0530, Bostr.20129s0534, Bostr.20129s0537, Bostr.20129s0538, Bostr.20129s0541, Bostr.2021s0009, Bostr.2021s0010, Bostr.2021s0011, Bostr.2021s0013, Bostr.2021s0016, Bostr.2021s0017, Bostr.2021s0021,
Bostr.2021s0030, Bostr.2021s0033, Bostr.2021s0051, Bostr.2021s0062, Bostr.2021s0070, Bostr.2021s0072, Bostr.2021s0074, Bostr.2021s0077, Bostr.2021s0080, Bostr.2021s0081, Bostr.2021s0089, Bostr.2021s0095, Bostr.2021s0101, Bostr.2021s0102, Bostr.2021s0103, Bostr.2021s0106, Bostr.2021s0111, Bostr.2021s0115, Bostr.2021s0131, Bostr.20393s0001, Bostr.20505s0001, Bostr.20505s0006, Bostr.20505s0007, Bostr.20505s0009, Bostr.20505s0022,
Bostr.20505s0024, Bostr.20505s0037, Bostr.20505s0038, Bostr.20505s0044, Bostr.20505s0060, Bostr.20505s0076, Bostr.20505s0077, Bostr.20505s0082, Bostr.20505s0087, Bostr.20505s0088, Bostr.20505s0097, Bostr.20505s0098, Bostr.20505s0100, Bostr.20505s0111, Bostr.20505s0115, Bostr.20505s0119, Bostr.20505s0120, Bostr.20505s0129, Bostr.20505s0135, Bostr.20505s0143, Bostr.20505s0152, Bostr.20505s0155, Bostr.20505s0158, Bostr.20505s0160, Bostr.20505s0161,
Bostr.20505s0162, Bostr.20505s0164, Bostr.20505s0167, Bostr.20505s0170, Bostr.20505s0171, Bostr.20505s0173, Bostr.20505s0175, Bostr.20505s0177, Bostr.20505s0185, Bostr.20505s0187, Bostr.20903s0001, Bostr.20903s0004, Bostr.20903s0005, Bostr.20903s0006, Bostr.20903s0015, Bostr.20903s0018, Bostr.20903s0023, Bostr.20903s0024, Bostr.20903s0034, Bostr.20903s0035, Bostr.20903s0040, Bostr.20903s0046, Bostr.20903s0049, Bostr.20903s0055, Bostr.20903s0060,
Bostr.20903s0064, Bostr.20903s0071, Bostr.20903s0075, Bostr.20903s0077, Bostr.20903s0080, Bostr.20903s0087, Bostr.20903s0088, Bostr.20903s0091, Bostr.20903s0103, Bostr.20903s0104, Bostr.20903s0108, Bostr.20903s0117, Bostr.20903s0118, Bostr.20903s0124, Bostr.20903s0140, Bostr.20903s0141, Bostr.20903s0143, Bostr.20903s0144, Bostr.20903s0150, Bostr.20903s0153, Bostr.20903s0157, Bostr.20903s0160, Bostr.20903s0161, Bostr.20903s0168, Bostr.20903s0174,
Bostr.20903s0181, Bostr.20903s0182, Bostr.20903s0187, Bostr.20903s0190, Bostr.20903s0203, Bostr.20903s0204, Bostr.20903s0206, Bostr.20903s0210, Bostr.20910s0009, Bostr.20910s0010, Bostr.20968s0003, Bostr.21132s0002, Bostr.21132s0012, Bostr.2128s0003, Bostr.2128s0005, Bostr.2128s0007, Bostr.2128s0013, Bostr.2128s0014, Bostr.2128s0015, Bostr.2128s0020, Bostr.2128s0028, Bostr.2128s0029, Bostr.2128s0030, Bostr.2128s0034, Bostr.2128s0046,
Bostr.2128s0047, Bostr.2128s0049, Bostr.2128s0059, Bostr.2128s0060, Bostr.2128s0063, Bostr.2128s0066, Bostr.2128s0068, Bostr.2128s0069, Bostr.2128s0076, Bostr.2128s0080, Bostr.2128s0085, Bostr.2128s0089, Bostr.2128s0091, Bostr.2128s0096, Bostr.2128s0102, Bostr.2128s0103, Bostr.2128s0104, Bostr.2128s0105, Bostr.2128s0110, Bostr.2128s0113, Bostr.2128s0119, Bostr.2128s0121, Bostr.2128s0124, Bostr.2128s0125, Bostr.2128s0126,
Bostr.2128s0130, Bostr.2128s0136, Bostr.2128s0137, Bostr.2128s0138, Bostr.2128s0145, Bostr.2128s0149, Bostr.2128s0154, Bostr.2128s0164, Bostr.2128s0168, Bostr.2128s0170, Bostr.2128s0173, Bostr.21356s0001, Bostr.21424s0001, Bostr.21554s0003, Bostr.21554s0005, Bostr.21554s0007, Bostr.21554s0013, Bostr.21554s0018, Bostr.21713s0001, Bostr.21794s0002, Bostr.21942s0002, Bostr.21942s0003, Bostr.21942s0004, Bostr.21942s0008, Bostr.21942s0009,
Bostr.21942s0013, Bostr.21942s0015, Bostr.21942s0016, Bostr.2199s0001, Bostr.2199s0002, Bostr.2199s0003, Bostr.2199s0005, Bostr.2199s0009, Bostr.2199s0012, Bostr.2199s0013, Bostr.2199s0014, Bostr.2199s0015, Bostr.2199s0021, Bostr.2199s0034, Bostr.2199s0035, Bostr.2199s0037, Bostr.2199s0040, Bostr.2199s0045, Bostr.2199s0049, Bostr.22157s0008, Bostr.22157s0010, Bostr.22157s0016, Bostr.22157s0018, Bostr.22157s0021, Bostr.22157s0022,
Bostr.22157s0023, Bostr.22157s0025, Bostr.22157s0028, Bostr.22157s0043, Bostr.22157s0044, Bostr.22157s0055, Bostr.22157s0056, Bostr.22157s0058, Bostr.22157s0079, Bostr.22157s0084, Bostr.22157s0086, Bostr.22157s0088, Bostr.22157s0094, Bostr.22157s0097, Bostr.22157s0100, Bostr.22157s0103, Bostr.22157s0105, Bostr.22157s0107, Bostr.22157s0112, Bostr.22157s0118, Bostr.22157s0126, Bostr.22157s0129, Bostr.22157s0133, Bostr.22157s0134, Bostr.22157s0136,
Bostr.22157s0145, Bostr.22157s0156, Bostr.22157s0162, Bostr.22157s0166, Bostr.22157s0168, Bostr.22157s0173, Bostr.22157s0176, Bostr.22252s0006, Bostr.22252s0008, Bostr.22252s0011, Bostr.22252s0012, Bostr.22252s0014, Bostr.22252s0018, Bostr.22252s0019, Bostr.22252s0020, Bostr.22252s0022, Bostr.22252s0024, Bostr.22252s0026, Bostr.22252s0030, Bostr.22252s0037, Bostr.22252s0038, Bostr.22252s0042, Bostr.22252s0043, Bostr.22252s0047, Bostr.22252s0052,
Bostr.22252s0053, Bostr.22252s0055, Bostr.22252s0061, Bostr.22252s0063, Bostr.22252s0066, Bostr.22252s0067, Bostr.22252s0069, Bostr.22252s0075, Bostr.22252s0082, Bostr.22252s0083, Bostr.22252s0095, Bostr.22252s0097, Bostr.22252s0098, Bostr.22252s0103, Bostr.22252s0104, Bostr.22252s0116, Bostr.22252s0132, Bostr.22252s0133, Bostr.22252s0135, Bostr.22252s0136, Bostr.22252s0137, Bostr.22252s0138, Bostr.22252s0145, Bostr.22252s0154, Bostr.22252s0158,
Bostr.22252s0159, Bostr.22252s0165, Bostr.22252s0173, Bostr.22252s0181, Bostr.22252s0182, Bostr.22252s0193, Bostr.22252s0194, Bostr.22252s0196, Bostr.22252s0200, Bostr.22252s0203, Bostr.22252s0205, Bostr.22252s0208, Bostr.22252s0209, Bostr.22252s0210, Bostr.22252s0215, Bostr.22252s0219, Bostr.22252s0228, Bostr.22252s0231, Bostr.22252s0232, Bostr.22252s0239, Bostr.22252s0241, Bostr.22252s0242, Bostr.22252s0243, Bostr.22252s0251, Bostr.22252s0258,
Bostr.22252s0261, Bostr.22252s0262, Bostr.22252s0282, Bostr.22252s0287, Bostr.22252s0299, Bostr.22252s0305, Bostr.22252s0312, Bostr.22252s0317, Bostr.22252s0318, Bostr.22252s0321, Bostr.22252s0323, Bostr.22252s0325, Bostr.22252s0326, Bostr.22252s0327, Bostr.22252s0328, Bostr.22252s0329, Bostr.22252s0331, Bostr.22252s0334, Bostr.22252s0336, Bostr.22252s0340, Bostr.22252s0341, Bostr.22252s0343, Bostr.22252s0350, Bostr.22252s0353, Bostr.22252s0359,
Bostr.22252s0366, Bostr.22252s0367, Bostr.22252s0368, Bostr.22252s0369, Bostr.22252s0374, Bostr.22252s0375, Bostr.22252s0380, Bostr.22252s0381, Bostr.22495s0003, Bostr.22495s0006, Bostr.22495s0007, Bostr.22495s0008, Bostr.23146s0001, Bostr.23151s0001, Bostr.23204s0001, Bostr.23208s0001, Bostr.23794s0001, Bostr.23794s0005, Bostr.23794s0013, Bostr.23794s0015, Bostr.23794s0018, Bostr.23794s0020, Bostr.23794s0021, Bostr.23794s0025, Bostr.23794s0026,
Bostr.23794s0031, Bostr.23794s0035, Bostr.23794s0042, Bostr.23794s0043, Bostr.23794s0044, Bostr.23794s0047, Bostr.23794s0048, Bostr.23794s0049, Bostr.23794s0053, Bostr.23794s0063, Bostr.23794s0065, Bostr.23794s0067, Bostr.23794s0072, Bostr.23794s0074, Bostr.23794s0079, Bostr.23794s0081, Bostr.23794s0082, Bostr.23794s0083, Bostr.23794s0084, Bostr.23794s0085, Bostr.23794s0092, Bostr.23794s0098, Bostr.23794s0099, Bostr.23794s0102, Bostr.23794s0105,
Bostr.23794s0109, Bostr.23794s0111, Bostr.23794s0117, Bostr.23794s0119, Bostr.23794s0125, Bostr.23794s0130, Bostr.23794s0135, Bostr.23794s0141, Bostr.23794s0144, Bostr.23794s0151, Bostr.23794s0154, Bostr.23794s0167, Bostr.23794s0170, Bostr.23794s0171, Bostr.23794s0172, Bostr.23794s0173, Bostr.23794s0176, Bostr.23794s0177, Bostr.23794s0196, Bostr.23794s0200, Bostr.23794s0201, Bostr.23794s0204, Bostr.23794s0205, Bostr.23794s0208, Bostr.23794s0210,
Bostr.23794s0212, Bostr.23794s0218, Bostr.23794s0219, Bostr.23794s0223, Bostr.23794s0224, Bostr.23794s0227, Bostr.23794s0228, Bostr.23794s0234, Bostr.23794s0243, Bostr.23794s0249, Bostr.23794s0254, Bostr.23794s0256, Bostr.23794s0261, Bostr.23794s0264, Bostr.23794s0279, Bostr.23794s0287, Bostr.23794s0288, Bostr.23794s0289, Bostr.23794s0295, Bostr.23794s0299, Bostr.23794s0304, Bostr.23794s0305, Bostr.23794s0309, Bostr.23794s0310, Bostr.23794s0311,
Bostr.23794s0312, Bostr.23794s0314, Bostr.23794s0316, Bostr.23794s0329, Bostr.23794s0334, Bostr.23794s0342, Bostr.23794s0345, Bostr.23794s0347, Bostr.23794s0349, Bostr.23794s0351, Bostr.23794s0356, Bostr.23794s0357, Bostr.23794s0358, Bostr.23794s0359, Bostr.23794s0360, Bostr.23794s0373, Bostr.23794s0378, Bostr.23794s0382, Bostr.23794s0383, Bostr.23794s0386, Bostr.23794s0387, Bostr.23794s0395, Bostr.23794s0402, Bostr.23794s0408, Bostr.23794s0409,
Bostr.23794s0411, Bostr.23794s0418, Bostr.23794s0424, Bostr.23794s0432, Bostr.23794s0438, Bostr.23794s0440, Bostr.23794s0453, Bostr.23794s0460, Bostr.23794s0475, Bostr.23794s0483, Bostr.23794s0485, Bostr.23794s0486, Bostr.23794s0487, Bostr.23794s0490, Bostr.23794s0492, Bostr.23794s0496, Bostr.23794s0499, Bostr.23794s0501, Bostr.23794s0503, Bostr.23794s0505, Bostr.23794s0508, Bostr.23794s0514, Bostr.23794s0517, Bostr.23794s0519, Bostr.23794s0520,
Bostr.23794s0524, Bostr.23794s0525, Bostr.23794s0545, Bostr.23794s0547, Bostr.23794s0555, Bostr.23794s0556, Bostr.23794s0562, Bostr.23794s0565, Bostr.23794s0572, Bostr.23794s0580, Bostr.23794s0585, Bostr.23794s0587, Bostr.23794s0592, Bostr.23794s0600, Bostr.23794s0612, Bostr.23794s0614, Bostr.23794s0621, Bostr.23794s0627, Bostr.23794s0631, Bostr.23794s0639, Bostr.23794s0649, Bostr.23794s0653, Bostr.23794s0654, Bostr.23794s0664, Bostr.23794s0665,
Bostr.23794s0667, Bostr.23794s0668, Bostr.23794s0672, Bostr.23794s0684, Bostr.23794s0689, Bostr.23794s0696, Bostr.23794s0702, Bostr.23794s0704, Bostr.23794s0705, Bostr.23794s0709, Bostr.23794s0717, Bostr.23794s0721, Bostr.23794s0730, Bostr.23794s0732, Bostr.23794s0734, Bostr.23794s0735, Bostr.23794s0738, Bostr.23794s0740, Bostr.23794s0741, Bostr.23794s0743, Bostr.23794s0747, Bostr.23794s0750, Bostr.23794s0752, Bostr.23794s0759, Bostr.23794s0760,
Bostr.23794s0761, Bostr.23794s0763, Bostr.23794s0767, Bostr.23794s0769, Bostr.23794s0772, Bostr.23794s0777, Bostr.23794s0783, Bostr.23794s0784, Bostr.23794s0786, Bostr.23794s0788, Bostr.23794s0797, Bostr.23794s0799, Bostr.23794s0802, Bostr.23794s0805, Bostr.23794s0807, Bostr.23794s0820, Bostr.23794s0831, Bostr.23794s0832, Bostr.23794s0834, Bostr.23794s0835, Bostr.23794s0838, Bostr.23794s0844, Bostr.23794s0846, Bostr.23794s0847, Bostr.23794s0848,
Bostr.23794s0850, Bostr.23794s0853, Bostr.23794s0861, Bostr.23794s0876, Bostr.23794s0877, Bostr.2385s0002, Bostr.2392s0004, Bostr.2392s0013, Bostr.2392s0015, Bostr.2392s0016, Bostr.2392s0019, Bostr.2392s0022, Bostr.2392s0030, Bostr.2392s0037, Bostr.2392s0038, Bostr.2392s0039, Bostr.2392s0041, Bostr.2392s0042, Bostr.2392s0047, Bostr.2392s0053, Bostr.2392s0054, Bostr.2392s0055, Bostr.23997s0001, Bostr.23997s0003, Bostr.23997s0005,
Bostr.23997s0025, Bostr.24340s0011, Bostr.24340s0012, Bostr.24340s0014, Bostr.24340s0015, Bostr.24340s0019, Bostr.24399s0001, Bostr.24399s0003, Bostr.24399s0007, Bostr.24399s0012, Bostr.24399s0018, Bostr.24399s0037, Bostr.24399s0038, Bostr.24399s0040, Bostr.24399s0041, Bostr.24399s0043, Bostr.24399s0045, Bostr.24399s0049, Bostr.24399s0061, Bostr.24513s0006, Bostr.24513s0007, Bostr.24513s0008, Bostr.24513s0011, Bostr.24513s0013, Bostr.24513s0018,
Bostr.24513s0021, Bostr.24513s0026, Bostr.24513s0032, Bostr.24513s0044, Bostr.24513s0045, Bostr.24513s0050, Bostr.24513s0051, Bostr.24513s0053, Bostr.24513s0062, Bostr.24513s0067, Bostr.24513s0079, Bostr.24513s0080, Bostr.24513s0092, Bostr.24513s0093, Bostr.24513s0094, Bostr.24513s0099, Bostr.24513s0100, Bostr.24513s0101, Bostr.24513s0105, Bostr.24513s0106, Bostr.24513s0110, Bostr.24513s0120, Bostr.24513s0122, Bostr.24513s0129, Bostr.24513s0136,
Bostr.24513s0138, Bostr.24513s0143, Bostr.24513s0144, Bostr.24513s0147, Bostr.24513s0148, Bostr.24513s0149, Bostr.24513s0150, Bostr.24513s0151, Bostr.24513s0152, Bostr.24513s0153, Bostr.24513s0159, Bostr.24513s0162, Bostr.24513s0168, Bostr.24513s0175, Bostr.24513s0177, Bostr.24513s0178, Bostr.24513s0179, Bostr.24513s0184, Bostr.24513s0186, Bostr.24513s0187, Bostr.24513s0191, Bostr.24513s0193, Bostr.24513s0194, Bostr.24513s0198, Bostr.24513s0200,
Bostr.24513s0205, Bostr.24513s0214, Bostr.24513s0217, Bostr.24513s0218, Bostr.24561s0001, Bostr.24950s0001, Bostr.25004s0001, Bostr.25004s0002, Bostr.25147s0001, Bostr.25219s0004, Bostr.25219s0006, Bostr.25219s0010, Bostr.25219s0011, Bostr.25219s0019, Bostr.25219s0022, Bostr.25219s0026, Bostr.25219s0031, Bostr.25219s0039, Bostr.25219s0046, Bostr.25219s0047, Bostr.25219s0053, Bostr.25219s0058, Bostr.25219s0064, Bostr.25219s0076, Bostr.25219s0090,
Bostr.25219s0096, Bostr.25219s0097, Bostr.25219s0100, Bostr.25219s0103, Bostr.25219s0104, Bostr.25219s0109, Bostr.25219s0128, Bostr.25219s0129, Bostr.25219s0130, Bostr.25219s0143, Bostr.25219s0146, Bostr.25219s0147, Bostr.25219s0162, Bostr.25219s0167, Bostr.25219s0173, Bostr.25219s0178, Bostr.25219s0189, Bostr.25219s0197, Bostr.25219s0201, Bostr.25219s0206, Bostr.25219s0213, Bostr.25219s0214, Bostr.25219s0222, Bostr.25219s0227, Bostr.25219s0230
